NAD(+) biosynthesis in Cyprinus carpio carpio

Class: Cofactor biosynthesis. Proteins placed by automatic annotation (unreviewed entries).

Sub-pathway: nicotinamide D-ribonucleotide from 5-phospho-alpha-D-ribose 1-diphosphate and nicotinamide
Step 1 of 1: nicotinamide phosphoribosyltransferase (EC 2.4.2.12). Genes: ENSCCRG00000018383.2 (A0A8C1BJ75), ENSCCRG00000033512.2 (A0A8C1BJI2), ENSCCRG00000060119.1 (A0A8C1C614), ENSCCRG00000069512.1 (A0A8C1F3D5)
  beta-nicotinamide D-ribonucleotide + diphosphate = 5-phospho-alpha-D-ribose 1-diphosphate + nicotinamide + H(+) [RHEA:16149]

Sub-pathway: nicotinate D-ribonucleotide from nicotinate
Step 1 of 1: nicotinate phosphoribosyltransferase (EC 6.3.4.21). Genes: ENSCCRG00000005559.2 (A0A8C1A4Z7), ENSCCRG00000043181.2 (A0A8C1EKG3)
  5-phospho-alpha-D-ribose 1-diphosphate + nicotinate + ATP + H2O = nicotinate beta-D-ribonucleotide + ADP + phosphate + diphosphate [RHEA:36163]

Sub-pathway: deamido-NAD(+) from nicotinate D-ribonucleotide
Step 1 of 1: nicotinate-nucleotide adenylyltransferase (EC 2.7.7.18); nicotinamide-nucleotide adenylyltransferase (EC 2.7.7.1). Genes: ENSCCRG00000081213.1 (A0A8C1ALQ2), ENSCCRG00000011072.2 (A0A8C1ALV0)
  nicotinate beta-D-ribonucleotide + ATP + H(+) = deamido-NAD(+) + diphosphate [RHEA:22860]
  beta-nicotinamide D-ribonucleotide + ATP + H(+) = diphosphate + NAD(+) [RHEA:21360]

Sub-pathway: NAD(+) from deamido-NAD(+) (L-Gln route)
Step 1 of 1: NAD(+) synthase (glutamine-hydrolyzing) (EC 6.3.5.1). Genes: ENSCCRG00000002307.2 (A0A8C0YA68), ENSCCRG00000061042.1 (A0A8C1A434)
  deamido-NAD(+) + L-glutamine + ATP + H2O = L-glutamate + AMP + diphosphate + NAD(+) + H(+) [RHEA:24384]

Sub-pathway: quinolinate from L-kynurenine
Step 2 of 3: kynureninase (EC 3.7.1.3). Genes: KYNU (A0A8C1CX84)
  L-kynurenine + H2O = anthranilate + L-alanine + H(+) [RHEA:16813]
  3-hydroxy-L-kynurenine + H2O = 3-hydroxyanthranilate + L-alanine + H(+) [RHEA:25143]

Not placed at a step:
Other members. Genes: ENSCCRG00000012853.2 (A0A8C1AUM9)
